D-glycero-D-manno-heptose 7-phosphate biosynthesis in Pseudomonas batumici

Class: Carbohydrate biosynthesis. Proteins placed by automatic annotation (unreviewed entries).

Sub-pathway: D-glycero-alpha-D-manno-heptose 7-phosphate and D-glycero-beta-D-manno-heptose 7-phosphate from sedoheptulose 7-phosphate
Step 1 of 1: D-sedoheptulose-7-phosphate isomerase (EC 5.3.1.28). Genes: gmhA (UCMB321_4524, A0A0C2HXH7)
  2 D-sedoheptulose 7-phosphate = D-glycero-alpha-D-manno-heptose 7-phosphate + D-glycero-beta-D-manno-heptose 7-phosphate [RHEA:27489]
